Pathway: Mismatch repair - Mannheimia succiniciproducens
KEGG pathway msu03430
Organism: Mannheimia succiniciproducens (Prokaryotes > Bacteria > other Gammaproteobacteria > Basfia)
Genes are placed on KEGG's reference pathway by orthology. The organism may not use every step.
Class: Genetic Information Processing > Replication and repair

DNA mismatch repair (MMR) is a highly conserved biological pathway that plays a key role in maintaining genomic stability. MMR corrects DNA mismatches generated during DNA replication, thereby preventing mutations from becoming permanent in dividing cells. MMR also suppresses homologous recombination and was recently shown to play a role in DNA damage signaling. Defects in MMR are associated with genome-wide instability, predisposition to certain types of cancer including HNPCC, resistance to certain chemotherapeutic agents, and abnormalities in meiosis and sterility in mammalian systems. The Escherichia coli MMR pathway has been extensively studied and is well characterized. In E. coli, the mismatch-activated MutS-MutL-ATP complex licenses MutH to incise the nearest unmethylated GATC sequence. UvrD and an exonuclease generate a gap. This gap is filled by pol III and DNA ligase. The GATC sites are then methylated by Dam. Several human MMR proteins have been identified based on their homology to E. coli MMR proteins. These include human homologs of MutS and MutL. Although E. coli MutS and MutL proteins are homodimers, human MutS and MutL homologs are heterodimers. The role of hemimethylated dGATC sites as a signal for strand discrimination is not conserved from E. coli to human. Human MMR is presumed to be nick-directed in vivo, and is thought to discriminate daughter and template strands using a strand-specific nick.

## Genes
  mutS (MS2244): MutS protein [K03555]
  mutL (MS1516): MutL protein [K03572]
  mutH (MS0635): MutH protein [K03573]
  uvrD (MS1368): UvrD protein [K03657; EC 5.6.2.4]
  sbcB (MS1081): SbcB protein [K01141; EC 3.1.11.1]
  xseA (MS0560): XseA protein [K03601; EC 3.1.11.6]
  xseB (MS1061): XseB protein [K03602; EC 3.1.11.6]
  recJ (MS1539): RecJ protein [K07462; EC 3.1.-.-]
  ssb (MS0585): Ssb protein [K03111]
  dnaE (MS0574): DnaE protein [K02337; EC 2.7.7.7]
  dnaN (MS0486): DnaN protein [K02338; EC 2.7.7.7]
  dnaX (MS0871): DnaX protein [K02343; EC 2.7.7.7]
  holA (MS0332): HolA protein [K02340; EC 2.7.7.7]
  holB (MS0570): HolB protein [K02341; EC 2.7.7.7]
  dnaQ (MS1570): DnaQ protein [K02342; EC 2.7.7.7]
  holC (MS1557): HolC protein [K02339; EC 2.7.7.7]
  MS1589: unknown [K02344; EC 2.7.7.7]
  lig (MS1766): Lig protein [K01972; EC 6.5.1.2]
  dam (MS1967): Dam protein [K06223; EC 2.1.1.72]
